One subsystem of EMBL GEMs Desulfatirhabdium butyrativorans DSM 18734, a genome-scale metabolic model of Desulfatirhabdium butyrativorans DSM 18734: 9 reactions and 14 genes.
The model file names no subsystems; reactions are grouped by the subsystem or pathway that their identifiers have in BiGG, VMH, KEGG or MetaCyc, so a group may be only a fragment of its pathway.

1. Fumarase, EC 4.2.1.2
   Fumarate + H2O ⇌ L-Malate  (cytosol)
   Genes: WP_028325670.1 or WP_084503226.1

2. Malate dehydrogenase, EC 1.1.1.37
   L-Malate + NAD+ ⇌ H+ + NADH + Oxaloacetate  (cytosol)
   Genes: WP_028323749.1 or WP_051327978.1

3. Citrate synthase, EC 2.3.3.3
   Acetyl-CoA + H2O + Oxaloacetate → Citrate + CoA + H+  (cytosol)
   Genes: WP_028324184.1 or WP_028325128.1

4. Aconitase, EC 4.2.1.3
   Citrate ⇌ Isocitrate  (cytosol)
   Genes: WP_028324456.1

5. Aconitase (half-reaction B, Isocitrate hydro-lyase), EC 4.2.1.3
   Cis-Aconitate + H2O ⇌ Isocitrate  (cytosol)
   Genes: WP_028324456.1

6. Isocitrate dehydrogenase (NADP), EC 1.1.1.42
   Isocitrate + NADP+ ⇌ 2-Oxoglutarate + CO2 + NADPH  (cytosol)
   Genes: WP_028325445.1

7. 2-Oxogluterate dehydrogenase, EC 2.3.1.61
   2-Oxoglutarate + CoA + NAD+ → CO2 + NADH + Succinyl-CoA  (cytosol)
   Genes: (WP_028324682.1 and WP_028325486.1 and WP_028325679.1) or (WP_028324682.1 and WP_028325679.1 and WP_035257711.1)

8. Succinyl-CoA synthetase (ADP-forming), EC 6.2.1.5
   ATP + CoA + Succinate ⇌ ADP + Phosphate + Succinyl-CoA  (cytosol)
   Genes: WP_028325431.1 and WP_028325432.1

9. Aconitase (half-reaction A, Citrate hydro-lyase), EC 4.2.1.3
   Citrate ⇌ Cis-Aconitate + H2O  (cytosol)
   Genes: WP_028324456.1

Genes: WP_028324456.1, WP_028324682.1, WP_028325486.1, WP_028325679.1, WP_035257711.1, WP_028324184.1, WP_028325128.1, WP_028325670.1, WP_084503226.1, WP_028325445.1, WP_028323749.1, WP_051327978.1, WP_028325431.1, WP_028325432.1

Subsystem: Citric Acid Cycle